Tetrahydrofolate interconversion in Mucilaginibacter gossypii

Class: One-carbon metabolism. Proteins placed by automatic annotation (unreviewed entries).

Member: glycine hydroxymethyltransferase (EC 2.1.2.1). Genes: glyA (SAMN05192573_11936, A0A1G8JSZ7)
  (6R)-5,10-methylene-5,6,7,8-tetrahydrofolate + glycine + H2O = (6S)-5,6,7,8-tetrahydrofolate + L-serine [RHEA:15481]
Member: methylenetetrahydrofolate reductase (NADH) (EC 1.5.1.54); methylenetetrahydrofolate reductase [NAD(P)H] (EC 1.5.1.20). Genes: SAMN05192573_11693 (A0A1G8I121)
  (6S)-5-methyl-5,6,7,8-tetrahydrofolate + NAD(+) = (6R)-5,10-methylene-5,6,7,8-tetrahydrofolate + NADH + H(+) [RHEA:19821]
Member: methylenetetrahydrofolate dehydrogenase (NADP(+)) (EC 1.5.1.5); methenyltetrahydrofolate cyclohydrolase (EC 3.5.4.9). Genes: folD (SAMN05192573_103169, A0A1G7TJ42)
  (6R)-5,10-methylene-5,6,7,8-tetrahydrofolate + NADP(+) = (6R)-5,10-methenyltetrahydrofolate + NADPH [RHEA:22812]
  (6R)-5,10-methenyltetrahydrofolate + H2O = (6R)-10-formyltetrahydrofolate + H(+) [RHEA:23700]
